Heparin biosynthesis in Manacus vitellinus

Class: Glycan metabolism. Proteins placed by automatic annotation (unreviewed entries).

Member: [heparan sulfate]-glucosamine N-sulfotransferase (EC 2.8.2.8). Genes: N305_02862 (A0A093PNY2)
  alpha-D-glucosaminyl-[heparan sulfate](n) + 3'-phosphoadenylyl sulfate = N-sulfo-alpha-D-glucosaminyl-[heparan sulfate](n) + adenosine 3',5'-bisphosphate + 2 H(+) [RHEA:21980]
Other members. Genes: N305_02711 (A0A093PX07), N305_11100 (A0A093Q930), N305_11101 (A0A093QM77)
